Glycine cleavage in Candidatus Contubernalis alkalaceticus Z-7904

Genome GCF_022558445.1 (Other_Bacillota); 2 of 5 orthologous groups present.

- GcvH, Glycine cleavage system protein H (lipoate-binding) (COG0509): HUE98_RS05420 (WP_241422841.1, 159 aa), HUE98_RS05455 (WP_241422848.1, 170 aa)
- Lpd, Dihydrolipoyl dehydrogenase (COG1249; EC 1.8.1.4): HUE98_RS05450 (WP_241422847.1, 458 aa)
Not found in this genome: GcvP1 (COG0403), GcvP2 (COG1003), GcvT (COG0404)
